One subsystem of EMBL GEMs Desulfovibrio litoralis DSM 11393, a genome-scale metabolic model of Desulfovibrio litoralis DSM 11393: 4 reactions and 2 genes.
The model file names no subsystems; reactions are grouped by the subsystem or pathway that their identifiers have in BiGG, VMH, KEGG or MetaCyc, so a group may be only a fragment of its pathway.

1. Adenylate kinase (d form)
   DAMP + DATP <=> 2 DADP  (cytosol)
   Genes: WP_072696207.1

2. Adenylate kinase
   CMP + CTP <=> 2 CDP  (cytosol)
   Genes: WP_072696207.1

3. Adenylate kinase
   CTP + DCMP <=> CDP + DCDP  (cytosol)
   Genes: WP_072696207.1

4. Sulfate adenylyltransferase, EC 2.7.7.4
   ATP + H+ + Sulfate => Adenosine 5'-phosphosulfate + Diphosphate  (cytosol)
   Genes: WP_072696668.1

Genes: WP_072696207.1, WP_072696668.1

Subsystem: Nucleotides